# Protein homeostasis > proteolysis > serine-type peptidase activities > chloroplast Clp-type protease complex > chaperone component ClpC

Organism: Magnolia biondii
Source: MapMan bin assignment (PLAZA 5.0)

Genes assigned to this bin (2):
- MBI07_g07341_MAGBIO
- MBI11_g11870_MAGBIO

Identifier: 19.4.2.9.4
Parent bin: Protein homeostasis > proteolysis > serine-type peptidase activities > chloroplast Clp-type protease complex
